# Novobiocin biosynthesis - Hahella sp. KA22
KEGG pathway hahe00401
Organism: Hahella sp. KA22 (Prokaryotes > Bacteria > other Gammaproteobacteria > Hahella)
Derived from the reference map by orthology, which does not show that the pathway is active here.
Only part of this genome's gene assignments is listed here.
Class: Metabolism > Biosynthesis of other secondary metabolites

Reactions
- L-Tyrosine <=> 3-(4-Hydroxyphenyl)pyruvate. L-Tyrosine + 2-Oxoglutarate <=> 3-(4-Hydroxyphenyl)pyruvate + L-Glutamate (R00734, EC 2.6.1.1). Catalysed by aspartate aminotransferase: ENC22_08025; aspartate aminotransferase: ENC22_17700.
